UDP-alpha-D-glucuronate biosynthesis in Sphingomonas turrisvirgatae

Class: Nucleotide-sugar biosynthesis. Proteins placed by automatic annotation (unreviewed entries).

Sub-pathway: UDP-alpha-D-glucuronate from UDP-alpha-D-glucose
Step 1 of 1: UDP-glucose 6-dehydrogenase (EC 1.1.1.22). Genes: BFL28_05555 (A0A1E3LRS6)
  UDP-alpha-D-glucose + 2 NAD(+) + H2O = UDP-alpha-D-glucuronate + 2 NADH + 3 H(+) [RHEA:23596]
